Organism: Teratosphaeria nubilosa. Proteins placed by automatic annotation (unreviewed entries).

Sub-pathway: L-ornithine and urea from L-arginine
Step 1 of 1: arginase (EC 3.5.3.1). Genes: EJ03DRAFT_287641 (A0A6G1LJ26)
  L-arginine + H2O = urea + L-ornithine [RHEA:20569]

Pathway: urea cycle (nitrogen metabolism) in Teratosphaeria nubilosa.
